L-arabinan degradation in Sphingomonas populi

Class: Glycan metabolism. Proteins placed by automatic annotation (unreviewed entries).

Other members. Genes: EWE75_15285 (A0A4V2DD29)
